A KEGG organism pathway
Organism: Dictyostelium purpureum (cellular slime mold) (Eukaryotes > Protists > Amoebozoa > Dictyostelia)
The steps and any description are KEGG's general ones. This genome's genes are matched to them by orthology.

Reactions
* O-1-Alk-1-enyl-2-acyl-sn-glycero-3-phosphoethanolamine <=> 1-Alkenyl-2-acylglycerol. O-1-Alk-1-enyl-2-acyl-sn-glycero-3-phosphoethanolamine + CMP <=> 1-Alkenyl-2-acylglycerol + CDP-ethanolamine (R07384, EC 2.7.8.1). Catalysed by ethanolaminephosphotransferase: DICPUDRAFT_49392, DICPUDRAFT_83742, DICPUDRAFT_94272.
* O-1-Alk-1-enyl-2-acyl-sn-glycero-3-phosphoethanolamine => 2-Acyl-1-(1-alkenyl)-sn-glycero-3-phosphate. O-1-Alk-1-enyl-2-acyl-sn-glycero-3-phosphoethanolamine + H2O <=> 2-Acyl-1-(1-alkenyl)-sn-glycero-3-phosphate + Ethanolamine (R07385, EC 3.1.4.4). Catalysed by phospholipase D1/2: DICPUDRAFT_149141, DICPUDRAFT_55934, DICPUDRAFT_95839; phospholipase D3/4: DICPUDRAFT_30308.
* 2-Acetyl-1-alkyl-sn-glycero-3-phosphocholine => 1-Organyl-2-lyso-sn-glycero-3-phosphocholine. 2-Acetyl-1-alkyl-sn-glycero-3-phosphocholine + H2O <=> 1-Organyl-2-lyso-sn-glycero-3-phosphocholine + Acetate (R04452, EC 3.1.1.47). Catalysed by platelet-activating factor acetylhydrolase IB subunit alpha: DICPUDRAFT_46585.
* 1-Organyl-2-lyso-sn-glycero-3-phosphocholine => 2-Acetyl-1-alkyl-sn-glycero-3-phosphocholine. Acetyl-CoA + 1-Organyl-2-lyso-sn-glycero-3-phosphocholine <=> CoA + 2-Acetyl-1-alkyl-sn-glycero-3-phosphocholine (R03437, EC 2.3.1.67). Catalysed by lysophospholipid acyltransferase: DICPUDRAFT_52171.
* 1-Alkyl-2-acylglycerol => 1-Alkyl-2-acylglycerophosphoethanolamine. CDP-ethanolamine + 1-Alkyl-2-acylglycerol <=> CMP + 1-Alkyl-2-acylglycerophosphoethanolamine (R06364, EC 2.7.8.1). Catalysed by ethanolaminephosphotransferase: DICPUDRAFT_49392, DICPUDRAFT_83742, DICPUDRAFT_94272.
* 1-Alkyl-2-acylglycerophosphoethanolamine => O-1-Alk-1-enyl-2-acyl-sn-glycero-3-phosphoethanolamine. 1-Alkyl-2-acylglycerophosphoethanolamine + 2 Ferrocytochrome b5 + Oxygen + 2 H+ <=> O-1-Alk-1-enyl-2-acyl-sn-glycero-3-phosphoethanolamine + 2 Ferricytochrome b5 + 2 H2O (R04571, EC 1.14.19.77). Catalysed by plasmanylethanolamine desaturase: DICPUDRAFT_52080.
* Acylglycerone phosphate => O-Alkylglycerone phosphate. Acylglycerone phosphate + Long-chain alcohol <=> O-Alkylglycerone phosphate + Long-chain acid anion (R04311, EC 2.5.1.26). Catalysed by alkyldihydroxyacetonephosphate synthase: DICPUDRAFT_37348.

Name of this pathway: Ether lipid metabolism - Dictyostelium purpureum (cellular slime mold)
KEGG pathway dpp00565
Class: Metabolism > Lipid metabolism
